Organism: Salinibacterium xinjiangense. Proteins placed by automatic annotation (unreviewed entries).

Sub-pathway: AMP from IMP
Step 1 of 2: adenylosuccinate synthase (EC 6.3.4.4). Genes: purA (SAMN06296378_0712, A0A2C8Z3H2)
  IMP + L-aspartate + GTP = N(6)-(1,2-dicarboxyethyl)-AMP + GDP + phosphate + 2 H(+) [RHEA:15753]

Pathway: AMP biosynthesis via de novo pathway (purine metabolism) in Salinibacterium xinjiangense.
